Lipid IV(A) biosynthesis in Shimia haliotis

Class: Glycolipid biosynthesis. Proteins placed by automatic annotation (unreviewed entries).

Sub-pathway: lipid IV(A) from (3R)-3-hydroxytetradecanoyl-[acyl-carrier-protein] and UDP-N-acetyl-alpha-D-glucosamine
Step 2 of 6: UDP-3-O-acyl-N-acetylglucosamine deacetylase (EC 3.5.1.108). Genes: lpxC (SAMN04488036_101192, A0A1I4A7C1)
  a UDP-3-O-[(3R)-3-hydroxyacyl]-N-acetyl-alpha-D-glucosamine + H2O = a UDP-3-O-[(3R)-3-hydroxyacyl]-alpha-D-glucosamine + acetate [RHEA:67816]
Step 6 of 6: tetraacyldisaccharide 4'-kinase (EC 2.7.1.130). Genes: lpxK (SAMN04488036_10879, A0A1I4GFN0)
  a lipid A disaccharide + ATP = a lipid IVA + ADP + H(+) [RHEA:67840]
